1,6-anhydro-N-acetylmuramate degradation in Pseudoponticoccus marisrubri

Class: Amino-sugar metabolism. Proteins placed by automatic annotation (unreviewed entries).

Member: anhydro-N-acetylmuramic acid kinase (EC 2.7.1.170). Genes: anmK (AVJ23_19540, A0A0W7WF13)
  1,6-anhydro-N-acetyl-beta-muramate + ATP + H2O = N-acetyl-D-muramate 6-phosphate + ADP + H(+) [RHEA:24952]
